Organism: Achromobacter aloeverae. Proteins placed by automatic annotation (unreviewed entries).

Member: apolipoprotein N-acyltransferase (EC 2.3.1.269). Genes: lnt (C7R54_23555, A0A4Q1HDK2)
  N-terminal S-1,2-diacyl-sn-glyceryl-L-cysteinyl-[lipoprotein] + a glycerophospholipid = N-acyl-S-1,2-diacyl-sn-glyceryl-L-cysteinyl-[lipoprotein] + a 2-acyl-sn-glycero-3-phospholipid + H(+) [RHEA:48228]

Pathway: lipoprotein biosynthesis (N-acyl transfer) (protein modification) in Achromobacter aloeverae.
